L-isoleucine biosynthesis in Salinimonas sediminis

Class: Amino-acid biosynthesis. Proteins placed by automatic annotation (unreviewed entries).

Sub-pathway: 2-oxobutanoate from L-threonine
Step 1 of 1: threonine ammonia-lyase (EC 4.3.1.19). Genes: ilvA (D0Y50_00360, A0A346NHE7)
  L-threonine = 2-oxobutanoate + NH4(+) [RHEA:22108]

Sub-pathway: L-isoleucine from 2-oxobutanoate
Step 1 of 4: acetolactate synthase (EC 2.2.1.6). Genes: D0Y50_01945 (A0A346NI83), D0Y50_01950 (A0A346NI84)
  2 pyruvate + H(+) = (2S)-2-acetolactate + CO2 [RHEA:25249]
Step 2 of 4: ketol-acid reductoisomerase (NADP(+)) (EC 1.1.1.86); ketol-acid reductoisomerase [NAD(P)(+)] (EC 1.1.1.383). Genes: ilvC (D0Y50_00325, A0A346NHE0)
  (2R)-2,3-dihydroxy-3-methylbutanoate + NADP(+) = (2S)-2-acetolactate + NADPH + H(+) [RHEA:22068]
  (2R,3R)-2,3-dihydroxy-3-methylpentanoate + NADP(+) = (S)-2-ethyl-2-hydroxy-3-oxobutanoate + NADPH + H(+) [RHEA:13493]
Step 3 of 4: dihydroxy-acid dehydratase (EC 4.2.1.9). Genes: ilvD (D0Y50_00355, A0A346NHE6)
  (2R)-2,3-dihydroxy-3-methylbutanoate = 3-methyl-2-oxobutanoate + H2O [RHEA:24809]
  (2R,3R)-2,3-dihydroxy-3-methylpentanoate = (S)-3-methyl-2-oxopentanoate + H2O [RHEA:27694]
Step 4 of 4: branched-chain-amino-acid transaminase (EC 2.6.1.42). Genes: ilvE (D0Y50_00350, A0A346NHE5)
  L-isoleucine + 2-oxoglutarate = (S)-3-methyl-2-oxopentanoate + L-glutamate [RHEA:24801]
  L-valine + 2-oxoglutarate = 3-methyl-2-oxobutanoate + L-glutamate [RHEA:24813]
  L-leucine + 2-oxoglutarate = 4-methyl-2-oxopentanoate + L-glutamate [RHEA:18321]
